CDP-diacylglycerol biosynthesis in Variimorphobacter saccharofermentans

Class: Phospholipid metabolism. Proteins placed by automatic annotation (unreviewed entries).

Sub-pathway: CDP-diacylglycerol from sn-glycerol 3-phosphate
Step 3 of 3: phosphatidate cytidylyltransferase (EC 2.7.7.41). Genes: H0486_08030 (A0A839JYS3)
  a 1,2-diacyl-sn-glycero-3-phosphate + CTP + H(+) = a CDP-1,2-diacyl-sn-glycerol + diphosphate [RHEA:16229]
